A KEGG organism pathway
Organism: Fulvia fulva (Eukaryotes > Fungi > Ascomycetes > Dothideomycetes)
The steps and any description are KEGG's general ones. This genome's genes are matched to them by orthology.

Reaction sequence 1
(1) L-Glutamate => N-Acetyl-L-glutamate. Acetyl-CoA + L-Glutamate <=> CoA + N-Acetyl-L-glutamate (R00259, EC 2.3.1.1). Catalysed by amino-acid N-acetyltransferase: CLAFUR5_08213; glutamate N-acetyltransferase / amino-acid N-acetyltransferase: CLAFUR5_07564.
(2) N-Acetyl-L-glutamate => N-Acetyl-L-glutamate 5-phosphate. ATP + N-Acetyl-L-glutamate <=> ADP + N-Acetyl-L-glutamate 5-phosphate (R02649, EC 2.7.2.8). Catalysed by N-acetyl-gamma-glutamyl-phosphate reductase / acetylglutamate kinase: CLAFUR5_00685.
(3) N-Acetyl-L-glutamate 5-phosphate => N-Acetyl-L-glutamate 5-semialdehyde. N-Acetyl-L-glutamate 5-semialdehyde + Orthophosphate + NADP+ <=> N-Acetyl-L-glutamate 5-phosphate + NADPH + H+ (R03443, EC 1.2.1.38). Catalysed by N-acetyl-gamma-glutamyl-phosphate reductase / acetylglutamate kinase: CLAFUR5_00685.
(4) N-Acetyl-L-glutamate 5-semialdehyde => N-Acetylornithine. N-Acetylornithine + 2-Oxoglutarate <=> N-Acetyl-L-glutamate 5-semialdehyde + L-Glutamate (R02283, EC 2.6.1.11). Catalysed by acetylornithine aminotransferase: CLAFUR5_02221.
(5) N-Acetylornithine => L-Ornithine. N-Acetylornithine + H2O <=> Acetate + L-Ornithine (R00669, EC 3.5.1.16). Catalysed by acetylornithine deacetylase: CLAFUR5_05054. Alternatively: N-Acetylornithine + L-Glutamate <=> L-Ornithine + N-Acetyl-L-glutamate (R02282, EC 2.3.1.35). Catalysed by glutamate N-acetyltransferase / amino-acid N-acetyltransferase: CLAFUR5_07564.

Reaction sequence 2
(1) Carbamoyl phosphate + L-Ornithine => L-Citrulline. Carbamoyl phosphate + L-Ornithine <=> Orthophosphate + L-Citrulline (R01398, EC 2.1.3.3). Catalysed by ornithine carbamoyltransferase: CLAFUR5_13671.
(2) L-Citrulline + L-Aspartate => N-(L-Arginino)succinate. ATP + L-Citrulline + L-Aspartate <=> AMP + Diphosphate + N-(L-Arginino)succinate (R01954, EC 6.3.4.5). Catalysed by argininosuccinate synthase: CLAFUR5_10691.
(3) N-(L-Arginino)succinate => L-Arginine + Fumarate. N-(L-Arginino)succinate <=> Fumarate + L-Arginine (R01086, EC 4.3.2.1). Catalysed by argininosuccinate lyase: CLAFUR5_13440.

Reaction sequence 3 (genes listed for only part of it)
(1) Ammonia => L-Glutamine. ATP + L-Glutamate + Ammonia <=> ADP + Orthophosphate + L-Glutamine (R00253, EC 6.3.1.2). Catalysed by glutamine synthetase: CLAFUR5_04402, CLAFUR5_01225.
(2) L-Glutamine => Carbamoyl phosphate. 2 ATP + L-Glutamine + HCO3- + H2O <=> 2 ADP + Orthophosphate + L-Glutamate + Carbamoyl phosphate (R00575, EC 6.3.5.5). Catalysed by carbamoyl-phosphate synthase large subunit: CLAFUR5_08500; carbamoyl-phosphate synthase small subunit: CLAFUR5_06107.
(3) Carbamoyl phosphate => L-Citrulline. Reaction R01398 (CLAFUR5_13671), as in step 1 of reaction sequence 2.
(4) L-Citrulline => N-(L-Arginino)succinate. Reaction R01954 (CLAFUR5_10691), as in step 2 of reaction sequence 2.
(5) N-(L-Arginino)succinate => L-Arginine. Reaction R01086 (CLAFUR5_13440), as in step 3 of reaction sequence 2.
(6) L-Arginine => CO2 + Ammonia. Reaction R13308. No gene is listed for this step.

Further reactions
  N-Acetyl-L-citrulline => L-Citrulline. N-Acetyl-L-citrulline + H2O <=> Acetate + L-Citrulline (R09107, EC 3.5.1.16). Catalysed by acetylornithine deacetylase: CLAFUR5_05054.
  L-Arginine => L-Ornithine + Urea. L-Arginine + H2O <=> L-Ornithine + Urea (R00551, EC 3.5.3.1). Catalysed by arginase: CLAFUR5_09760.
  L-Glutamate <=> Ammonia. L-Glutamate + NAD+ + H2O <=> 2-Oxoglutarate + Ammonia + NADH + H+ (R00243, EC 1.4.1.2). Catalysed by glutamate dehydrogenase: CLAFUR5_09481.
  L-Glutamate <=> Ammonia. L-Glutamate + NADP+ + H2O <=> 2-Oxoglutarate + Ammonia + NADPH + H+ (R00248, EC 1.4.1.4). Catalysed by glutamate dehydrogenase (NADP+): CLAFUR5_13544.
  L-Glutamine => Ammonia. L-Glutamine + H2O <=> L-Glutamate + Ammonia (R00256, EC 6.3.5.5). Catalysed by carbamoyl-phosphate synthase large subunit: CLAFUR5_08500; carbamoyl-phosphate synthase small subunit: CLAFUR5_06107.
  Urea <=> Urea-1-carboxylate. ATP + Urea + HCO3- <=> ADP + Orthophosphate + Urea-1-carboxylate (R00774, EC 6.3.4.6). Catalysed by urea/guanidine carboxylase: CLAFUR5_02644.
  Urea => Ammonia + HCO3-. Urea + 2 H2O <=> HCO3- + 2 Ammonia (R13420, EC 3.5.1.5). Catalysed by urease: CLAFUR5_11694.
  2-Oxoglutarate => L-Glutamate. L-Alanine + 2-Oxoglutarate <=> Pyruvate + L-Glutamate (R00258, EC 2.6.1.2). Catalysed by alanine transaminase: CLAFUR5_01500.
  2-Oxoglutarate => L-Glutamate. L-Aspartate + 2-Oxoglutarate <=> Oxaloacetate + L-Glutamate (R00355, EC 2.6.1.1). Catalysed by aspartate aminotransferase, cytoplasmic: CLAFUR5_07994, CLAFUR5_09486; aspartate aminotransferase, mitochondrial: CLAFUR5_01336.

This pathway is Arginine biosynthesis - Fulvia fulva.
KEGG pathway ffu00220
Class: Metabolism > Amino acid metabolism

Modules complete in this genome
  Ornithine biosynthesis, glutamate => ornithine (M00028)
  Arginine biosynthesis, ornithine => arginine (M00844)
